AGORA2 Enterococcus faecalis PC1 1: O-glycan degradation
Organism: Enterococcus faecalis PC1 1
5 reactions and 6 genes.

reaction | equation | compartment | EC | gene rule | PMID
GD1b synthase | CMP-N-acetyl-beta-neuraminate(2-) + ganglioside GM1 <-> CMP + GD1b + H+ | cytosol | - | CUI_RS10785 | -
GD2 synthase | N-Acetyl-D-galactosaminyl-1,4-beta-N-acetylneuraminyl-2,3-alpha-D- galactosyl-1,4-beta-D-glucosylceramide + CMP-N-acetyl-beta-neuraminate(2-) <-> CMP + GD2 + H+ | cytosol | - | CUI_RS10785 | -
GQ1 synthase | CMP-N-acetyl-beta-neuraminate(2-) + GT1a <-> CMP + GQ1 + H+ | cytosol | - | CUI_RS10785 | -
GT1b synthase | CMP-N-acetyl-beta-neuraminate(2-) + N-acetylneuraminosyl-D-galactosyl-N-acetyl-D-galactosaminyl-(N-acetylneuraminosyl)-D-galactosyl-D-glucosylceramide dianion <-> CMP + GT1b + H+ | cytosol | - | CUI_RS10785 | -
Sialidase, Cytosol (Neu2) | GT1b + H2O -> N-acetylneuraminate + GD1b | cytosol | - | CUI_RS04350 or CUI_RS13660 or WP_002391620.1 or CUI_RS13685 or CUI_RS16290 | -

Genes: CUI_RS10785, CUI_RS04350, CUI_RS13660, WP_002391620.1, CUI_RS13685, CUI_RS16290